A KEGG organism pathway
Organism: Apirhabdus apintestini (Prokaryotes > Bacteria > Enterobacteria > Apirhabdus)
Projected from a reference pathway through KEGG orthologs, so not all of it need apply to this organism.
Only part of this genome's gene assignments is listed here.

## Reactions
* D-Glucose 1-phosphate => UDP-glucose. UTP + D-Glucose 1-phosphate <=> Diphosphate + UDP-glucose (R00289, EC 2.7.7.9). Catalysed by UTP--glucose-1-phosphate uridylyltransferase: galU (QNH14_08110).
* D-Glucuronate <=> D-Fructuronate (R01482, EC 5.3.1.12). Catalysed by glucuronate isomerase: uxaC (QNH14_18245).
* D-Mannonate <=> 2-Dehydro-3-deoxy-D-gluconate. D-Mannonate <=> 2-Dehydro-3-deoxy-D-gluconate + H2O (R05606, EC 4.2.1.8). Catalysed by mannonate dehydratase: manD (QNH14_08845).
* D-Galacturonate <=> D-Tagaturonate (R01983, EC 5.3.1.12). Catalysed by glucuronate isomerase: uxaC.
* D-Ribulose 5-phosphate <=> D-Xylulose 5-phosphate (R01529, EC 5.1.3.1). Catalysed by ribulose-phosphate 3-epimerase: rpe (QNH14_22615).

This pathway is Pentose and glucuronate interconversions - Apirhabdus apintestini.
KEGG pathway aapt00040
Class: Metabolism > Carbohydrate metabolism
